Pyruvate fermentation in Vibrio navarrensis

Class: Fermentation. Proteins placed by automatic annotation (unreviewed entries).

Sub-pathway: formate from pyruvate
Step 1 of 1: formate C-acetyltransferase (EC 2.3.1.54). Genes: EA26_05955 (A0A099MJM9)
  formate + acetyl-CoA = pyruvate + CoA [RHEA:11844]
